Disease: El Hayek-Chahrour neurodevelopmental syndrome
Species: Mus musculus
Database: Rat Genome Database disease ontology annotations
Description: This is a disease characterized by absent speech, impaired intellectual development, and autism.
Identifier: DOID:9006059
Synonyms: El Hayek-Chahrour neurodevelopmental disorder; KDM5A-related condition; NEDEHC; neurodevelopmental disorder with absent speech, impaired intellectual development, and autism
Parent terms: is a Neurodevelopmental Disorders
Evidence codes: ISO sequence orthology

Genes annotated directly (1):
- Kdm5a (lysine demethylase 5A): ISO from OMIM; ISO from ClinVar PMID:16199547
